Pathway: Protein export - Paenibacillus litoralis MBLB4367
KEGG pathway plir03060
Organism: Paenibacillus litoralis MBLB4367 (Prokaryotes > Bacteria > Bacilli > Caryophanales)
The steps and any description are KEGG's general ones. This genome's genes are matched to them by orthology.
Only part of this genome's gene assignments is listed here.
Class: Genetic Information Processing > Folding, sorting and degradation

Genes
  ffs (ACKGJP_35780): signal recognition particle 4.5S RNA [K01983]
  secG (ACKGJP_01640): preprotein translocase subunit SecG [K03075]
